Glycerophospholipid metabolism in Spiroplasma kunkelii CR2 3x
Subsystem of EMBL GEMs Spiroplasma kunkelii CR2 3x, a genome-scale metabolic model of Spiroplasma kunkelii CR2 3x. It holds 61 reactions and 7 genes.
The model file names no subsystems; reactions are grouped by the subsystem or pathway that their identifiers have in BiGG, VMH, KEGG or MetaCyc, so a group may be only a fragment of its pathway.

1. 2-acyl-glycerophospho-ethanolamine acyltransferase (n-C12:0)
   2-Acyl-sn-glycero-3-phosphoethanolamine (n-C12:0) + ATP + Dodecanoate (n-C12:0) -> AMP + Phosphatidylethanolamine (didodecanoyl, n-C12:0) + Diphosphate  (cytosol)

2. 2-acyl-glycerophospho-ethanolamine acyltransferase (n-C14:1)
   2-Acyl-sn-glycero-3-phosphoethanolamine (n-C14:1) + ATP + Tetradecenoate (n-C14:1) -> AMP + Phosphatidylethanolamine (ditetradec-7-enoyl, n-C14:1) + Diphosphate  (cytosol)

3. 2-acyl-glycerophospho-ethanolamine acyltransferase (n-C16:0), EC 2.3.1.40
   2-Acyl-sn-glycero-3-phosphoethanolamine (n-C16:0) + ATP + Hexadecanoate (n-C16:0) -> AMP + Phosphatidylethanolamine (dihexadecanoyl, n-C16:0) + Diphosphate  (cytosol)

4. 2-acyl-glycerophospho-ethanolamine acyltransferase (n-C18:0), EC 2.3.1.40
   2-Acyl-sn-glycero-3-phosphoethanolamine (n-C18:0) + ATP + Octadecanoate (n-C18:0) -> AMP + Phosphatidylethanolamine (dioctadecanoyl, n-C18:0) + Diphosphate  (cytosol)

5. 2-acyl-glycerophospho-ethanolamine acyltransferase (n-C18:1)
   2-Acyl-sn-glycero-3-phosphoethanolamine (n-C18:1) + ATP + Octadecenoate (n-C18:1) -> AMP + Phosphatidylethanolamine (dioctadec-11-enoyl, n-C18:1) + Diphosphate  (cytosol)

6. 2-acyl-glycerophospho-glycerol acyltransferase (n-C12:0)
   2-Acyl-sn-glycero-3-phosphoglycerol (n-C12:0) + ATP + Dodecanoate (n-C12:0) -> AMP + Phosphatidylglycerol (didodecanoyl, n-C12:0) + Diphosphate  (cytosol)

7. Diacylglycerol kinase (n-C14:0)
   1,2-Diacyl-sn-glycerol (ditetradecanoyl, n-C14:0) + ATP -> ADP + H+ + 1,2-ditetradecanoyl-sn-glycerol 3-phosphate  (cytosol)

8. CDP-diacylglycerol synthetase (n-C14:0), EC 2.7.7.41
   CTP + H+ + 1,2-ditetradecanoyl-sn-glycerol 3-phosphate -> CDP-1,2-ditetradecanoylglycerol + Diphosphate  (cytosol)
   Genes: WP_053391513.1 or WP_053391577.1

9. Phosphatidylglycerol synthase (n-C14:0)
   CDP-1,2-ditetradecanoylglycerol + Glycerol 3-phosphate -> CMP + H+ + Phosphatidylglycerophosphate (ditetradecanoyl, n-C14:0)  (cytosol)
   Genes: WP_053390962.1

10. Phosphatidylglycerol phosphate phosphatase (n-C14:0)
   H2O + Phosphatidylglycerophosphate (ditetradecanoyl, n-C14:0) -> Phosphatidylglycerol (ditetradecanoyl, n-C14:0) + Phosphate  (cytosol)

11. Lysophospholipase L2 (2-acylglycerophosphotidate, n-C14:0), EC 3.1.1.5
   2-tetradecanoyl-sn-glycerol 3-phosphate + H2O -> Glycerol 3-phosphate + 2 H+ + Tetradecanoate (n-C14:0)  (cytosol)

12. Glycerol-3-phosphate acyltransferase (C12:0), EC 2.3.1.15
   Dodecanoyl-ACP (n-C12:0ACP) + Glycerol 3-phosphate -> 1-dodecanoyl-sn-glycerol 3-phosphate + Acyl carrier protein  (cytosol)
   Genes: WP_053391310.1

13. 1-tetradecanoyl-sn-glycerol 3-phosphate O-acyltransferase (n-C12:0), EC 2.3.1.51
   1-dodecanoyl-sn-glycerol 3-phosphate + Dodecanoyl-ACP (n-C12:0ACP) -> Acyl carrier protein + 1,2-didodecanoyl-sn-glycerol 3-phosphate  (cytosol)
   Genes: WP_053391300.1

14. CDP-diacylglycerol synthetase (n-C12:0), EC 2.7.7.41
   CTP + H+ + 1,2-didodecanoyl-sn-glycerol 3-phosphate -> CDP-1,2-didodecanoylglycerol + Diphosphate  (cytosol)
   Genes: WP_053391513.1 or WP_053391577.1

15. Phosphatidylglycerol synthase (n-C12:0), EC 2.7.8.5
   CDP-1,2-didodecanoylglycerol + Glycerol 3-phosphate -> CMP + H+ + Phosphatidylglycerophosphate (didodecanoyl, n-C12:0)  (cytosol)
   Genes: WP_053390962.1

16. Glycerol-3-phosphate acyltransferase (C14:0), EC 2.3.1.15
   Glycerol 3-phosphate + Myristoyl-ACP (n-C14:0ACP) -> 1-tetradecanoyl-sn-glycerol 3-phosphate + Acyl carrier protein  (cytosol)
   Genes: WP_053391310.1

17. 1-tetradecanoyl-sn-glycerol 3-phosphate O-acyltransferase (n-C14:0), EC 2.3.1.51
   1-tetradecanoyl-sn-glycerol 3-phosphate + Myristoyl-ACP (n-C14:0ACP) -> Acyl carrier protein + 1,2-ditetradecanoyl-sn-glycerol 3-phosphate  (cytosol)
   Genes: WP_053391300.1

18. Glycerol-3-phosphate acyltransferase (C16:0), EC 2.3.1.15
   Glycerol 3-phosphate + Palmitoyl-ACP (n-C16:0ACP) -> 1-hexadecanoyl-sn-glycerol 3-phosphate + Acyl carrier protein  (cytosol)
   Genes: WP_053391051.1 or WP_053391310.1

19. 1-hexadecanoyl-sn-glycerol 3-phosphate O-acyltransferase (n-C16:0), EC 2.3.1.51
   1-hexadecanoyl-sn-glycerol 3-phosphate + Palmitoyl-ACP (n-C16:0ACP) -> Acyl carrier protein + 1,2-dihexadecanoyl-sn-glycerol 3-phosphate  (cytosol)
   Genes: WP_053391300.1

20. CDP-diacylglycerol synthetase (n-C16:0), EC 2.7.7.41
   CTP + H+ + 1,2-dihexadecanoyl-sn-glycerol 3-phosphate -> CDP-1,2-dihexadecanoylglycerol + Diphosphate  (cytosol)
   Genes: WP_053391513.1 or WP_053391577.1

21. Phosphatidylglycerol synthase (n-C16:0), EC 2.7.8.5
   CDP-1,2-dihexadecanoylglycerol + Glycerol 3-phosphate -> CMP + H+ + Phosphatidylglycerophosphate (dihexadecanoyl, n-C16:0)  (cytosol)
   Genes: WP_053390962.1

22. Phosphatidylglycerol phosphate phosphatase (n-C16:0), EC 3.1.3.27
   H2O + Phosphatidylglycerophosphate (dihexadecanoyl, n-C16:0) -> Phosphatidylglycerol (dihexadecanoyl, n-C16:0) + Phosphate  (cytosol)

23. Glycerol-3-phosphate acyltransferase (C16:1), EC 2.3.1.15
   Glycerol 3-phosphate + Cis-hexadec-9-enoyl-[acyl-carrier protein] (n-C16:1) -> 1-hexadec-9-enoyl-sn-glycerol 3-phosphate + Acyl carrier protein  (cytosol)
   Genes: WP_053391051.1 or WP_053391310.1

24. 1-hexadec-7-enoyl-sn-glycerol 3-phosphate O-acyltransferase (n-C16:1), EC 2.3.1.51
   1-hexadec-9-enoyl-sn-glycerol 3-phosphate + Cis-hexadec-9-enoyl-[acyl-carrier protein] (n-C16:1) -> Acyl carrier protein + 1,2-dihexadec-9-enoyl-sn-glycerol 3-phosphate  (cytosol)
   Genes: WP_053391300.1

25. Glycerol-3-phosphate acyltransferase (C18:0), EC 2.3.1.15
   Glycerol 3-phosphate + Octadecanoyl-ACP (n-C18:0ACP) -> 1-octadecanoyl-sn-glycerol 3-phosphate + Acyl carrier protein  (cytosol)
   Genes: WP_053391051.1 or WP_053391310.1

26. 1-octadecanoyl-sn-glycerol 3-phosphate O-acyltransferase (n-C18:0), EC 2.3.1.51
   1-octadecanoyl-sn-glycerol 3-phosphate + Octadecanoyl-ACP (n-C18:0ACP) -> Acyl carrier protein + 1,2-dioctadecanoyl-sn-glycerol 3-phosphate  (cytosol)
   Genes: WP_053391300.1

27. CDP-diacylglycerol synthetase (n-C18:0), EC 2.7.7.41
   CTP + H+ + 1,2-dioctadecanoyl-sn-glycerol 3-phosphate -> CDP-1,2-dioctadecanoylglycerol + Diphosphate  (cytosol)
   Genes: WP_053391513.1 or WP_053391577.1

28. Phosphatidylglycerol synthase (n-C18:0), EC 2.7.8.5
   CDP-1,2-dioctadecanoylglycerol + Glycerol 3-phosphate -> CMP + H+ + Phosphatidylglycerophosphate (dioctadecanoyl, n-C18:0)  (cytosol)
   Genes: WP_053390962.1

29. Glycerol-3-phosphate acyltransferase (C18:1), EC 2.3.1.15
   Glycerol 3-phosphate + Cis-octadec-11-enoyl-[acyl-carrier protein] (n-C18:1) -> 1-octadec-11-enoyl-sn-glycerol 3-phosphate + Acyl carrier protein  (cytosol)
   Genes: WP_053391051.1 or WP_053391310.1

30. 1-octadec-7-enoyl-sn-glycerol 3-phosphate O-acyltransferase (n-C18:1), EC 2.3.1.51
   1-octadec-11-enoyl-sn-glycerol 3-phosphate + Cis-octadec-11-enoyl-[acyl-carrier protein] (n-C18:1) -> Acyl carrier protein + 1,2-dioctadec-11-enoyl-sn-glycerol 3-phosphate  (cytosol)
   Genes: WP_053391300.1

31. CDP-diacylglycerol synthetase (n-C18:1), EC 2.7.7.41
   CTP + H+ + 1,2-dioctadec-11-enoyl-sn-glycerol 3-phosphate -> CDP-1,2-dioctadec-11-enoylglycerol + Diphosphate  (cytosol)
   Genes: WP_053391513.1 or WP_053391577.1

32. Phosphatidylglycerol synthase (n-C18:1), EC 2.7.8.5
   CDP-1,2-dioctadec-11-enoylglycerol + Glycerol 3-phosphate -> CMP + H+ + Phosphatidylglycerophosphate (dioctadec-11-enoyl, n-C18:1)  (cytosol)
   Genes: WP_053390962.1

33. Phosphatidylglycerol phosphate phosphatase (n-C18:1), EC 3.1.3.27
   H2O + Phosphatidylglycerophosphate (dioctadec-11-enoyl, n-C18:1) -> Phosphatidylglycerol (dioctadec-11-enoyl, n-C18:1) + Phosphate  (cytosol)

34. Glycerol-3-phosphate dehydrogenase (NAD), EC 1.1.1.94
   Glycerol 3-phosphate + NAD+ <-> Dihydroxyacetone phosphate + H+ + NADH  (cytosol)
   Genes: WP_053390727.1

35. 2-acyl-glycerophospho-ethanolamine acyltransferase (n-C14:0)
   2-Acyl-sn-glycero-3-phosphoethanolamine (n-C14:0) + ATP + Tetradecanoate (n-C14:0) -> AMP + Phosphatidylethanolamine (ditetradecanoyl, n-C14:0) + Diphosphate  (cytosol)

36. Phosphatidylglycerol phosphate phosphatase (periplasm, n-C14:0), EC 3.1.3.27
   H2O + Phosphatidylglycerophosphate (didodecanoyl, n-C12:0) -> Phosphatidylglycerol (didodecanoyl, n-C12:0) + Phosphate  (periplasm)

37. Phospholipase A1 (phosphatidylglycerol, n-C12:0) (periplasm)
   H2O + Phosphatidylglycerol (didodecanoyl, n-C12:0) -> 2-Acyl-sn-glycero-3-phosphoglycerol (n-C12:0) + Dodecanoate (n-C12:0) + H+  (periplasm)

38. Phospholipase A2 (phosphatidylglycerol, n-C12:0) (periplasm)
   H2O + Phosphatidylglycerol (didodecanoyl, n-C12:0) -> 1-Acyl-sn-glycero-3-phosphoglycerol (n-C12:0) + Dodecanoate (n-C12:0) + H+  (periplasm)

39. Lysophospholipase L1 (2-acylglycerophosphoglycerol, n-C12:0) (periplasm)
   1-Acyl-sn-glycero-3-phosphoglycerol (n-C12:0) + H2O -> Dodecanoate (n-C12:0) + Glycerophosphoglycerol + H+  (periplasm)

40. Glycerophosphodiester phosphodiesterase (Glycerophosphoglycerol), EC 3.1.4.46
   Glycerophosphoglycerol + H2O -> Glycerol + Glycerol 3-phosphate + H+  (periplasm)

41. Cardiolipin synthase (periplasmic, n-C14:0)
   2 Phosphatidylglycerol (ditetradecanoyl, n-C14:0) <-> Cardiolipin (tetratetradecanoyl, n-C14:0) + Glycerol  (periplasm)

42. Cardiolipin hydrolase (periplasm, n-C14:0)
   Cardiolipin (tetratetradecanoyl, n-C14:0) + H2O -> H+ + 1,2-ditetradecanoyl-sn-glycerol 3-phosphate + Phosphatidylglycerol (ditetradecanoyl, n-C14:0)  (periplasm)

43. Phosphatidate phosphatase (periplasmic, n-C14:0)
   H2O + 1,2-ditetradecanoyl-sn-glycerol 3-phosphate -> 1,2-Diacyl-sn-glycerol (ditetradecanoyl, n-C14:0) + Phosphate  (periplasm)

44. Phospholipase A1 (phosphatidate, n-C14:0) (periplasm), EC 3.1.1.32
   H2O + 1,2-ditetradecanoyl-sn-glycerol 3-phosphate -> 2-tetradecanoyl-sn-glycerol 3-phosphate + Tetradecanoate (n-C14:0)  (periplasm)

45. Phosphatidylglycerol phosphate phosphatase (periplasm, n-C14:0)
   H2O + Phosphatidylglycerophosphate (ditetradecanoyl, n-C14:0) -> Phosphatidylglycerol (ditetradecanoyl, n-C14:0) + Phosphate  (periplasm)

46. Phosphatidylglycerol phosphate phosphatase (periplasm, n-C18:0), EC 3.1.3.27
   H2O + Phosphatidylglycerophosphate (dioctadecanoyl, n-C18:0) -> Phosphatidylglycerol (dioctadecanoyl, n-C18:0) + Phosphate  (periplasm)

47. Phospholipase A2 (phosphatidylglycerol, n-C18:0) (periplasm)
   H2O + Phosphatidylglycerol (dioctadecanoyl, n-C18:0) -> 1-Acyl-sn-glycero-3-phosphoglycerol (n-C18:0) + H+ + Octadecanoate (n-C18:0)  (periplasm)

48. Lysophospholipase L1 (2-acylglycerophosphoglycerol, n-C18:0) (periplasm)
   1-Acyl-sn-glycero-3-phosphoglycerol (n-C18:0) + H2O -> Glycerophosphoglycerol + H+ + Octadecanoate (n-C18:0)  (periplasm)

49. Phospholipase A1 (phosphatidylethanolamine, n-C12:0) (periplasm)
   H2O + Phosphatidylethanolamine (didodecanoyl, n-C12:0) -> 2-Acyl-sn-glycero-3-phosphoethanolamine (n-C12:0) + Dodecanoate (n-C12:0) + H+  (periplasm)

50. Phospholipase A1 (phosphatidylethanolamine, n-C14:0) (periplasm)
   H2O + Phosphatidylethanolamine (ditetradecanoyl, n-C14:0) -> 2-Acyl-sn-glycero-3-phosphoethanolamine (n-C14:0) + H+ + Tetradecanoate (n-C14:0)  (periplasm)

51. Phospholipase A1 (phosphatidylethanolamine, n-C14:1) (periplasm)
   H2O + Phosphatidylethanolamine (ditetradec-7-enoyl, n-C14:1) -> 2-Acyl-sn-glycero-3-phosphoethanolamine (n-C14:1) + H+ + Tetradecenoate (n-C14:1)  (periplasm)

52. Phospholipase A1 (phosphatidylethanolamine, n-C16:0) (periplasm), EC 3.1.1.32
   H2O + Phosphatidylethanolamine (dihexadecanoyl, n-C16:0) -> 2-Acyl-sn-glycero-3-phosphoethanolamine (n-C16:0) + H+ + Hexadecanoate (n-C16:0)  (periplasm)

53. Phospholipase A1 (phosphatidylethanolamine, n-C18:0) (periplasm), EC 3.1.1.32
   H2O + Phosphatidylethanolamine (dioctadecanoyl, n-C18:0) -> 2-Acyl-sn-glycero-3-phosphoethanolamine (n-C18:0) + H+ + Octadecanoate (n-C18:0)  (periplasm)

54. Phospholipase A1 (phosphatidylethanolamine, n-C18:1) (periplasm)
   H2O + Phosphatidylethanolamine (dioctadec-11-enoyl, n-C18:1) -> 2-Acyl-sn-glycero-3-phosphoethanolamine (n-C18:1) + H+ + Octadecenoate (n-C18:1)  (periplasm)

55. Phospholipase A2 (phosphatidate, n-C16:1) (periplasm)
   H2O + 1,2-dihexadec-9-enoyl-sn-glycerol 3-phosphate -> 1-hexadec-9-enoyl-sn-glycerol 3-phosphate + H+ + Hexadecenoate (n-C16:1)  (periplasm)

56. Lysophospholipase L1 (2-acylglycerophosphotidate, n-C16:1) (periplasm)
   1-hexadec-9-enoyl-sn-glycerol 3-phosphate + H2O -> Glycerol 3-phosphate + H+ + Hexadecenoate (n-C16:1)  (periplasm)

57. Phospholipase A2 (phosphatidylglycerol, n-C16:0) (periplasm)
   H2O + Phosphatidylglycerol (dihexadecanoyl, n-C16:0) -> 1-Acyl-sn-glycero-3-phosphoglycerol (n-C16:0) + H+ + Hexadecanoate (n-C16:0)  (periplasm)

58. Lysophospholipase L1 (2-acylglycerophosphoglycerol, n-C16:0) (periplasm)
   1-Acyl-sn-glycero-3-phosphoglycerol (n-C16:0) + H2O -> Glycerophosphoglycerol + H+ + Hexadecanoate (n-C16:0)  (periplasm)

59. Phospholipase A2 (phosphatidylglycerol, n-C18:1) (periplasm)
   H2O + Phosphatidylglycerol (dioctadec-11-enoyl, n-C18:1) -> 1-Acyl-sn-glycero-3-phosphoglycerol (n-C18:1) + H+ + Octadecenoate (n-C18:1)  (periplasm)

60. Lysophospholipase L1 (2-acylglycerophosphoglycerol, n-C18:1) (periplasm)
   1-Acyl-sn-glycero-3-phosphoglycerol (n-C18:1) + H2O -> Glycerophosphoglycerol + H+ + Octadecenoate (n-C18:1)  (periplasm)

61. Sulfite reductase
   5 H+ + 3 NADH + Sulfite -> 3 H2O + Hydrogen sulfide + 3 NAD+  (cytosol)